Butanoate metabolism - Brugia malayi (filaria)
KEGG pathway bmy00650
Organism: Brugia malayi (filaria) (Eukaryotes > Animals > other Ecdysozoa > Nematodes)
The steps and any description are KEGG's general ones. This genome's genes are matched to them by orthology.
Class: Metabolism > Carbohydrate metabolism

GABA (gamma-Aminobutyrate) shunt (module M00027, complete in this genome):
(1) L-Glutamate => 4-Aminobutanoate. L-Glutamate <=> 4-Aminobutanoate + CO2 (R00261, EC 4.1.1.15). Catalysed by glutamate decarboxylase: Bma-unc-25 (BM_BM6391).
(2) 4-Aminobutanoate <=> Succinate semialdehyde. 4-Aminobutanoate + 2-Oxoglutarate <=> Succinate semialdehyde + L-Glutamate (R01648, EC 2.6.1.19). Catalysed by 4-aminobutyrate aminotransferase / (S)-3-amino-2-methylpropionate transaminase: Bma-gta-1 (BM_BM4800).
(3) Succinate semialdehyde => Succinate. Succinate semialdehyde + NAD+ + H2O <=> Succinate + NADH + H+ (R00713, EC 1.2.1.24). Catalysed by succinate-semialdehyde dehydrogenase: Bma-alh-7 (BM_BM4124).

Further reactions:
* Acetyl-CoA <=> Acetoacetyl-CoA. 2 Acetyl-CoA <=> CoA + Acetoacetyl-CoA (R00238, EC 2.3.1.9). Catalysed by acetyl-CoA C-acetyltransferase: Bm13843 (BM_BM13843).
* Acetoacetyl-CoA + Acetyl-CoA => (S)-3-Hydroxy-3-methylglutaryl-CoA. (S)-3-Hydroxy-3-methylglutaryl-CoA + CoA <=> Acetyl-CoA + H2O + Acetoacetyl-CoA (R01978, EC 2.3.3.10). Catalysed by hydroxymethylglutaryl-CoA synthase: Bma-hmgs-1 (BM_BM13844).
* Crotonoyl-CoA <=> (S)-3-Hydroxybutanoyl-CoA. (S)-3-Hydroxybutanoyl-CoA <=> Crotonoyl-CoA + H2O (R03026, EC 4.2.1.17). Catalysed by enoyl-CoA hydratase: Bm5593 (BM_BM5593); enoyl-CoA hydratase / long-chain 3-hydroxyacyl-CoA dehydrogenase: Bm2467 (BM_BM2467).
* (S)-3-Hydroxybutanoyl-CoA <=> Acetoacetyl-CoA. (S)-3-Hydroxybutanoyl-CoA + NAD+ <=> Acetoacetyl-CoA + NADH + H+ (R01975, EC 1.1.1.35). Catalysed by 3-hydroxyacyl-CoA dehydrogenase: Bm1730 (BM_BM1730).
* 2-Oxoglutarate => 2-Hydroxyglutarate. 2-Hydroxyglutarate + FAD <=> 2-Oxoglutarate + FADH2 (R03534, EC 1.1.99.2). Catalysed by 2-hydroxyglutarate dehydrogenase: Bm6576 (BM_BM6576).

Compounds on the reference map, across all species:
Pyruvate; Acetyl-CoA; L-Glutamate; 2-Oxoglutarate; Succinate; Succinyl-CoA; Fumarate; Methanol; Butanoyl-CoA; Acetoacetate; Acetone; Succinate semialdehyde; Butanoic acid; Acetoacetyl-CoA; 4-Aminobutanoate; (S)-3-Hydroxy-3-methylglutaryl-CoA; (R)-Malate; Diacetyl; (R)-Acetoin; Crotonoyl-CoA; 4-Hydroxybutanoic acid; (R)-3-Hydroxybutanoate; (S)-3-Hydroxybutanoyl-CoA; Maleic acid; Butanal; (S)-Acetoin; Propan-2-ol; Vinylacetyl-CoA; Glutaconyl-1-CoA; Butanoylphosphate; 2-Hydroxyglutarate; (R,R)-Butane-2,3-diol; (S,S)-Butane-2,3-diol; 2-Hydroxyglutaryl-CoA; (R)-3-Hydroxybutanoyl-CoA; (R)-3-((R)-3-Hydroxybutanoyloxy)butanoate; (S)-2-Acetolactate; 1-Butanol; Poly-beta-hydroxybutyrate; 3-Butynoate; 3-Butyn-1-al; 3-Butyn-1-ol; 4-Hydroxybutyryl-CoA; Methyl acetate; meso-2,3-Butanediol; Propane; Butane

Modules complete in this genome:
* GABA (gamma-Aminobutyrate) shunt (M00027)

Related pathways:
* Glycolysis / Gluconeogenesis; Citrate cycle (TCA cycle); Alanine, aspartate and glutamate metabolism; Arginine and proline metabolism; Pyruvate metabolism; Vitamin B6 metabolism
